Protein export - Coprococcus sp. ART55/1
KEGG pathway coo03060
Organism: Coprococcus sp. ART55/1 (Prokaryotes > Bacteria > Clostridia > Coprococcus)
Genes are placed on KEGG's reference pathway by orthology. The organism may not use every step.
Class: Genetic Information Processing > Folding, sorting and degradation

## Genes
- CCU_10380: protein translocase subunit secY/sec61 alpha [K03076]
- CCU_05950: protein translocase subunit secE/sec61 gamma [K03073]
- CCU_27510: protein translocase, SecG subunit [K03075]
- CCU_18170: protein translocase subunit secF/protein translocase subunit secD [K12257]
- CCU_00330: protein translocase subunit yajC [K03210]
- CCU_11330: protein translocase subunit secA [K03070; EC 7.4.2.8]
- CCU_25080: signal recognition particle protein [K03106; EC 3.6.5.4]
- CCU_29640: Bacterial signal recognition particle RNA [K01983]
- CCU_12450: signal peptidase I, bacterial type [K03100; EC 3.4.21.89]
- CCU_27430: signal peptidase I, bacterial type [K03100; EC 3.4.21.89]
- CCU_27450: signal peptidase I, bacterial type [K03100; EC 3.4.21.89]
- CCU_26570: lipoprotein signal peptidase [K03101; EC 3.4.23.36]
